Gut microbiome atlas model msp_0332: genome-scale metabolic model of unclassified Lachnospiraceae (metagenomic species pangenome msp_0332)
An automatically built model of a metagenomic species pangenome from the Human Gut Microbiome Atlas. It has no gene rules.

The model has 1368 reactions, 1361 metabolites and 0 genes. Metabolites by compartment: cytosol 1223, boundary 137, extracellularC 1.
The model file names no subsystems; reactions are grouped by the subsystem or pathway that their identifiers have in BiGG, VMH, KEGG or MetaCyc, so a group may be only a fragment of its pathway.

Subsystems (reactions, genes):
- Reactions with no subsystem: 426, 0
- Transport: 137, 0
- Exchange and demand reactions: 128, 0
- Purine metabolism: 58, 0
- Pyrimidine metabolism: 42, 0
- Cysteine and methionine metabolism: 27, 0
- Fatty acid biosynthesis: 22, 0
- Starch and sucrose metabolism: 19, 0
- Glycolysis / Gluconeogenesis: 18, 0
- Amino sugar and nucleotide sugar metabolism: 18, 0
- Arginine and proline metabolism: 18, 0
- Galactose metabolism: 18, 0
- Aminoacyl-tRNA biosynthesis: 18, 0
- Pentose and glucuronate interconversions: 16, 0
- Alanine, aspartate and glutamate metabolism: 15, 0
- Lysine biosynthesis: 15, 0
- Pentose phosphate pathway: 15, 0
- Glycerophospholipid metabolism: 14, 0
- Terpenoid backbone biosynthesis: 14, 0
- Nicotinate and nicotinamide metabolism: 13, 0
- Glycine, serine and threonine metabolism: 13, 0
- Valine, leucine and isoleucine biosynthesis: 12, 0
- Porphyrin and chlorophyll metabolism: 11, 0
- Folate biosynthesis: 11, 0
- Thiamine metabolism: 10, 0
- Phenylalanine, tyrosine and tryptophan biosynthesis: 10, 0
- Pantothenate and CoA biosynthesis: 9, 0
- Pyruvate metabolism: 9, 0
- Histidine metabolism: 9, 0
- Drug metabolism - other enzymes: 9, 0
- Citrate cycle (TCA cycle): 8, 0
- Glycerolipid metabolism: 8, 0
- Butanoate metabolism: 8, 0
- Benzoate degradation: 8, 0
- Peptidoglycan biosynthesis: 8, 0
- Streptomycin biosynthesis: 7, 0
- One carbon pool by folate: 7, 0
- Glyoxylate and dicarboxylate metabolism: 6, 0
- Fructose and mannose metabolism: 6, 0
- Vitamin B6 metabolism: 5, 0
- Fatty Acid Degradation: 5, 0
- Ubiquinone and other terpenoid-quinone biosynthesis: 5, 0
- Sphingolipid metabolism: 5, 0
- Cyanoamino acid metabolism: 5, 0
- Riboflavin metabolism: 4, 0
- Glutathione metabolism: 4, 0
- Propanoate metabolism: 4, 0
- Nitrogen metabolism: 4, 0
- Phenylalanine metabolism: 4, 0
- Methane metabolism: 4, 0
- Valine, leucine and isoleucine degradation: 4, 0
- Primary bile acid biosynthesis: 4, 0
- Taurine and hypotaurine metabolism: 3, 0
- D-Glutamine and D-glutamate metabolism: 3, 0
- D-Alanine metabolism: 3, 0
- Sulfur metabolism: 3, 0
- Inositol phosphate metabolism: 3, 0
- Aminobenzoate degradation: 3, 0
- alpha-Linolenic acid metabolism: 3, 0
- Nitrotoluene degradation: 3, 0
- Synthesis and degradation of ketone bodies: 2, 0
- Lysine degradation: 2, 0
- Tryptophan metabolism: 2, 0
- Carbon fixation in photosynthetic organisms: 2, 0
- Biotin metabolism: 2, 0
- L-idonate degradation: 2, 0
- Ether lipid metabolism: 2, 0
- Selenocompound metabolism: 2, 0
- Lipopolysaccharide biosynthesis: 2, 0
- Butirosin and neomycin biosynthesis: 2, 0
- (aminomethyl)phosphonate degradation: 1, 0
- nylon-6 oligomer degradation: 1, 0
- pyruvate fermentation to acetate and lactate I: 1, 0
- C5-Branched dibasic acid metabolism: 1, 0
- superoxide radicals degradation: 1, 0
- superpathway of chorismate metabolism: 1, 0
- S-methyl-5-thio-alpha-D-ribose 1-phosphate degradation II: 1, 0
- Phosphonate and phosphinate metabolism: 1, 0
- Fatty acid elongation: 1, 0
- Toluene degradation: 1, 0
- succinoglycan biosynthesis: 1, 0
- sedoheptulose bisphosphate bypass: 1, 0
- L-lysine biosynthesis I: 1, 0
- glycocholate metabolism (bacteria): 1, 0
- superpathway of seleno-compound metabolism: 1, 0
- Caprolactam degradation: 1, 0
- D-Arginine and D-ornithine metabolism: 1, 0
- enterobacterial common antigen biosynthesis: 1, 0
- lactose degradation II: 1, 0
- Phenylpropanoid biosynthesis: 1, 0
- Chlorocyclohexane and chlorobenzene degradation: 1, 0
- poly(ribitol phosphate) wall teichoic acid biosynthesis I (B. subtilis): 1, 0
- acetyl-CoA fermentation to butanoate II: 1, 0
- Polyketide sugar unit biosynthesis: 1, 0
- Isoflavonoid biosynthesis: 1, 0
- Biosynthesis of ansamycins: 1, 0
- Biosynthesis of vancomycin group antibiotics: 1, 0
- colanic acid building blocks biosynthesis: 1, 0
- long-chain fatty acid activation: 1, 0
- N-Glycan biosynthesis: 1, 0
- S-adenosyl-L-methionine cycle I: 1, 0
- Glycosphingolipid biosynthesis - ganglio series: 1, 0
- Penicillin and cephalosporin biosynthesis: 1, 0
- UREA CYCLE: 1, 0
- vancomycin resistance I: 1, 0
- Ascorbate and aldarate metabolism: 1, 0
- Biosynthesis of unsaturated fatty acids: 1, 0
- Styrene degradation: 1, 0
- superpathway of branched chain amino acid biosynthesis: 1, 0
- spermine and spermidine degradation I: 1, 0
- superpathway of phospholipid biosynthesis I (bacteria): 1, 0
- Flavone and flavonol biosynthesis: 1, 0
- sulfide oxidation III (persulfide dioxygenase): 1, 0
- ketogluconate metabolism: 1, 0
- Limonene and pinene degradation: 1, 0
- ATP biosynthesis: 1, 0
- L-leucine degradation I: 1, 0

Biomass reaction Biomass_Bacteria: 54.613 H2O + 59.98 ATP + 0.001787 NAD + 4.5e-05 NADH + 0.000335 NADPH + 0.000112 NADP + 0.000168 CoA + 0.01128 NH3 + 0.000223 FAD + 0.000223 Pyridoxal phosphate + 0.000223 S-Adenosyl-L-methionine + 0.000279 Acetyl-CoA + 0.2557 L-Glutamate + 0.000223 Heme + 0.003008 Mn2+ + 0.5953 Glycine + 0.003008 Zn2+ + 0.4991 L-Alanine + 0.2091 GTP + 0.3334 L-Lysine + 0.2342 L-Aspartate + 0.000223 GSH + 0.00376 Sulfate + 0.2874 L-Arginine + 0.1298 CTP + 0.2557 L-Glutamine + 0.2097 L-Serine + 0.000223 TPP + 0.003008 Cu2+ + 0.1493 L-Methionine + 0.1401 UTP + 0.004512 Ca2+ + 0.05523 L-Tryptophan + 0.18 L-Phenylalanine + 0.134 L-Tyrosine + 3.1e-05 Malonyl-CoA + 9.8e-05 Succinyl-CoA + 0.08899 L-Cysteine + 0.000223 Tetrahydrofolate + 0.004512 Cl- + 0.4378 L-Leucine + 0.02481 dATP + 0.03327 Putrescine + 0.0921 L-Histidine + 0.000223 5-10-Methylenetetrahydrofolate + 0.2148 L-Proline + 0.2342 L-Asparagine + 0.003008 Co2+ + 0.4119 L-Valine + 0.2465 L-Threonine + 0.000223 10-Formyltetrahydrofolate + 0.000223 Chorismate + 0.000223 Riboflavin + 0.02561 dGTP + 0.007519 Mg + 0.006744 Spermidine + 0.2823 L-Isoleucine + 0.000223 5-Methyltetrahydrofolate + 0.02561 dCTP + 0.02481 TTP + 0.000223 Siroheme + 5.5e-05 Bactoprenyl diphosphate + 0.006767 Fe2+ + 0.006767 fe3 + 0.001345 two linked disacharide tripeptide murein units (uncrosslinked, middle of chain) + 0.000605 two disacharide linked murein units, tripeptide crosslinked tetrapeptide (A2pm->D-ala) (middle of chain) + 0.005381 two linked disacharide tetrapeptide murein units (uncrosslinked, middle of chain) + 0.005448 two disacharide linked murein units, tetrapeptide corsslinked tetrapeptide (A2pm->D-ala) (middle of chain) + 0.000673 three disacharide linked murein units (tetrapeptide crosslinked tetrapeptide (A2pm->D-ala) & tetrapeptide corsslinked tetrapeptide (A2pm->D-ala)) (middle of chain) => 59.81 ADP + 58.8062 Phosphate + 0.7498 PPi + 59.81 H+ + Biomass